# RNA processing > RNA 3'-end processing > mRNA polyadenylation > Cleavage and Polyadenylation Specificity Factor (CPSF) complex > component Fip1

Organism: Aquilegia oxysepala
Source: MapMan bin assignment (PLAZA 5.0)

Genes assigned to this bin (1):
- Aqoxy7G03464

Identifier: 16.3.1.2.6
Parent bin: RNA processing > RNA 3'-end processing > mRNA polyadenylation > Cleavage and Polyadenylation Specificity Factor (CPSF) complex
